Organism: Vescimonas coprocola. Proteins placed by automatic annotation (unreviewed entries).

Sub-pathway: CTP from cytidine
Step 1 of 3: uridine/cytidine kinase (EC 2.7.1.48). Genes: udk (MM50RIKEN_17970, A0A810Q242)
  uridine + ATP = UMP + ADP + H(+) [RHEA:16825]
  cytidine + ATP = CMP + ADP + H(+) [RHEA:24674]

Pathway: CTP biosynthesis via salvage pathway (pyrimidine metabolism) in Vescimonas coprocola.
